Organism: Nitrosopumilus ureiphilus. Proteins placed by automatic annotation (unreviewed entries).

Other members. Genes: C5F50_07805 (A0A7D5RED1), C5F50_07800 (A0A7D5RF88)

Pathway: poly-(R)-3-hydroxybutanoate biosynthesis (biopolymer metabolism) in Nitrosopumilus ureiphilus.
